Alpha-ribazole biosynthesis in Sporomusa ovata

Class: Nucleoside biosynthesis. Proteins placed by automatic annotation (unreviewed entries).

Sub-pathway: alpha-ribazole from 5,6-dimethylbenzimidazole
Step 1 of 2: nicotinate-nucleotide--dimethylbenzimidazole phosphoribosyltransferase (EC 2.4.2.21). Genes: arsA (F6MZ55), arsB (F6MZ56), SpAn4DRAFT_1784 (A0A0U1KTQ7), SpAn4DRAFT_1849 (A0A0U1KTW1)
  5,6-dimethylbenzimidazole + nicotinate beta-D-ribonucleotide = alpha-ribazole 5'-phosphate + nicotinate + H(+) [RHEA:11196]

Not placed at a step:
Other members. Genes: SpAn4DRAFT_1783 (A0ACM8QQQ2)
